Ribosome - Mycolicibacterium tokaiense
KEGG pathway mty03010
Organism: Mycolicibacterium tokaiense (Prokaryotes > Bacteria > Actinomycetota > Mycolicibacterium)
Derived from the reference map by orthology, which does not show that the pathway is active here.
Class: Genetic Information Processing > Translation

Genes
  MTOK_r00030: 16S ribosomal RNA [K01977]
  MTOK_r00060: 16S ribosomal RNA [K01977]
  MTOK_r00020: 23S ribosomal RNA [K01980]
  MTOK_r00050: 23S ribosomal RNA [K01980]
  MTOK_r00010: 5S ribosomal RNA [K01985]
  MTOK_r00040: 5S ribosomal RNA [K01985]
  rpsA (MTOK_52310): 30S ribosomal protein S1 [K02945]
  rpsB (MTOK_40230): 30S ribosomal protein S2 [K02967]
  rpsC (MTOK_32090): 30S ribosomal protein S3 [K02982]
  rpsD (MTOK_32770): 30S ribosomal protein S4 [K02986]
  rpsE (MTOK_32410): 30S ribosomal protein S5 [K02988]
  rpsF (MTOK_16340): 30S ribosomal protein S6 [K02990]
  rpsG (MTOK_31800): 30S ribosomal protein S7 [K02992]
  rpsH (MTOK_32380): 30S ribosomal protein S8 [K02994]
  rpsI (MTOK_33060): 30S ribosomal protein S9 [K02996]
  rpsJ (MTOK_32020): 30S ribosomal protein S10 [K02946]
  rpsK (MTOK_32760): 30S ribosomal protein S11 [K02948]
  rpsL (MTOK_31790): 30S ribosomal protein S12 [K02950]
  rpsM (MTOK_32750): 30S ribosomal protein S13 [K02952]
  rpsN (MTOK_19800): 30S ribosomal protein S14 [K02954]
  rpsZ (MTOK_32370): 30S ribosomal protein S14 type Z [K02954]
  rpsO (MTOK_41160): 30S ribosomal protein S15 [K02956]
  MTOK_40060: hypothetical protein [K02959]
  rpsQ (MTOK_32120): 30S ribosomal protein S17 [K02961]
  rpsR2_1 (MTOK_16320): 30S ribosomal protein S18 2 [K02963]
  rpsR2_2 (MTOK_19790): 30S ribosomal protein S18 2 [K02963]
  rpsS (MTOK_32070): 30S ribosomal protein S19 [K02965]
  rpsT (MTOK_59560): 30S ribosomal protein S20 [K02968]
  rplA (MTOK_31210): 50S ribosomal protein L1 [K02863]
  rplB (MTOK_32060): 50S ribosomal protein L2 [K02886]
  rplC (MTOK_32030): 50S ribosomal protein L3 [K02906]
  rplD (MTOK_32040): 50S ribosomal protein L4 [K02926]
  rplE (MTOK_32360): 50S ribosomal protein L5 [K02931]
  rplF (MTOK_32390): 50S ribosomal protein L6 [K02933]
  rplI (MTOK_16310): 50S ribosomal protein L9 [K02939]
  rplJ (MTOK_31610): 50S ribosomal protein L10 [K02864]
  rplK (MTOK_31200): 50S ribosomal protein L11 [K02867]
  rplL (MTOK_31620): 50S ribosomal protein L7/L12 [K02935]
  rplM (MTOK_33050): 50S ribosomal protein L13 [K02871]
  rplN (MTOK_32340): 50S ribosomal protein L14 [K02874]
  rplO (MTOK_32430): 50S ribosomal protein L15 [K02876]
  rplP (MTOK_32100): 50S ribosomal protein L16 [K02878]
  rplQ (MTOK_32790): 50S ribosomal protein L17 [K02879]
  rplR (MTOK_32400): 50S ribosomal protein L18 [K02881]
  rplS (MTOK_40110): 50S ribosomal protein L19 [K02884]
  rplT (MTOK_52010): 50S ribosomal protein L20 [K02887]
  rplU (MTOK_59820): 50S ribosomal protein L21 [K02888]
  rplV (MTOK_32080): 50S ribosomal protein L22 [K02890]
  rplW (MTOK_32050): 50S ribosomal protein L23 [K02892]
  rplX (MTOK_32350): 50S ribosomal protein L24 [K02895]
  rplY (MTOK_06870): 50S ribosomal protein L25 [K02897]
  rpmA (MTOK_59810): 50S ribosomal protein L27 [K02899]
  rpmB2 (MTOK_19820): 50S ribosomal protein L28-2 [K02902]
  MTOK_39700: 50S ribosomal protein L28 [K02902]
  rpmC (MTOK_32110): 50S ribosomal protein L29 [K02904]
  rpmD (MTOK_32420): 50S ribosomal protein L30 [K02907]
  rpmE (MTOK_01350): 50S ribosomal protein L31 [K02909]
  rpmE2 (MTOK_19840): 50S ribosomal protein L31 type B [K02909]
  MTOK_28150: hypothetical protein [K02911]
  rpmG1 (MTOK_19810): 50S ribosomal protein L33 1 [K02913]
  rpmG2 (MTOK_31140): 50S ribosomal protein L33 2 [K02913]
  rpmH (MTOK_16850): 50S ribosomal protein L34 [K02914]
  rpmI (MTOK_52020): 50S ribosomal protein L35 [K02916]
